Organism: Zoysia japonica ssp. nagirizaki
Source: MapMan bin assignment (PLAZA 5.0)

Genes assigned to this bin (1):
- Zjn_sc00067.1.g02250.1.sm.mkhc

MapMan bin: DNA damage response > DNA damage sensing and signalling > DNA damage checkpoint activation > 9-1-1 DNA damage sensor complex > component RAD1-LIKE
Identifier: 14.1.3.2.2
Parent bin: DNA damage response > DNA damage sensing and signalling > DNA damage checkpoint activation > 9-1-1 DNA damage sensor complex
